DTDP-L-rhamnose biosynthesis in Amycolatopsis vancoresmycina DSM 44592

Class: Carbohydrate biosynthesis. Proteins placed by automatic annotation (unreviewed entries).

Member: dTDP-4-dehydrorhamnose 3,5-epimerase (EC 5.1.3.13). Genes: H480_14072 (R1I5Y2), H480_04437 (R1IH36)
  dTDP-4-dehydro-6-deoxy-alpha-D-glucose = dTDP-4-dehydro-beta-L-rhamnose [RHEA:16969]
Other members. Genes: H480_35193 (R1FWL1)
